# Carbohydrate metabolism > mannose metabolism > aldose 6-phosphate reductase

Organism: Davidia involucrata
Source: MapMan bin assignment (PLAZA 5.0)

Genes assigned to this bin (2):
- Dinv23449
- Dinv41993

Identifier: 3.6.3
Parent bin: Carbohydrate metabolism > mannose metabolism
